# DNA damage response > DNA repair polymerase activities > DNA polymerase zeta heterodimer > catalytic subunit REV3

Organism: Vanilla planifolia
Source: MapMan bin assignment (PLAZA 5.0)

Genes assigned to this bin (1):
- HPP92_001324

Identifier: 14.2.6.1
Parent bin: DNA damage response > DNA repair polymerase activities > DNA polymerase zeta heterodimer
